Pathway: ABC transporters - Streptomyces lividans
KEGG pathway slv02010
Organism: Streptomyces lividans (Prokaryotes > Bacteria > Actinomycetota > Streptomyces)
Derived from the reference map by orthology, which does not show that the pathway is active here.
Class: Environmental Information Processing > Membrane transport

The ATP-binding cassette (ABC) transporters form one of the largest known protein families, and are widespread in bacteria, archaea, and eukaryotes. They couple ATP hydrolysis to active transport of a wide variety of substrates such as ions, sugars, lipids, sterols, peptides, proteins, and drugs. The structure of a prokaryotic ABC transporter usually consists of three components; typically two integral membrane proteins each having six transmembrane segments, two peripheral proteins that bind and hydrolyze ATP, and a periplasmic (or lipoprotein) substrate-binding protein. Many of the genes for the three components form operons as in fact observed in many bacterial and archaeal genomes. On the other hand, in a typical eukaryotic ABC transporter, the membrane spanning protein and the ATP-binding protein are fused, forming a multi-domain protein with the membrane-spanning domain (MSD) and the nucleotide-binding domain (NBD).

## Interactions and regulation (reference wiring, genes placed by orthology)
- Key: -> activation, -| inhibition, => induced expression, =| repressed expression, --- binding, -+- dissociation, ..> indirect effect, -/- lost interaction, ... state change.
- Orthophosphate is linked to the complex of pstB + SLIV_17680 [pstA] + pstC2 + SLIV_17670 [pstS]/SLIV_25560 [pstS] (relation type not given)
- Teichoic acid is linked to the complex of SLIV_04725 [tagH]/SLIV_22720 [tagH] + SLIV_04730 [tagG]/SLIV_22725 [tagG] (relation type not given)
- Alkanesulfonate is linked to the complex of SLIV_01585 [ssuB]/SLIV_07665 [ssuB] + SLIV_01590 [ssuC]/SLIV_07670 [ssuC] + SLIV_01580 [ssuA]/SLIV_07660 [ssuA] (relation type not given)
- Hemine is linked to the complex of SLIV_30940 [hrtA] + SLIV_30935 [hrtB] (relation type not given)
- Oleandomycin is linked to the complex of SLIV_26435 [oleC4] + SLIV_26430 [oleC5] (relation type not given)
- Spermidine/Putrescine is linked to the complex of potA + SLIV_10280 [potB] + SLIV_10275 [potC] + SLIV_10290 [potD]/SLIV_10335 [potD] (relation type not given)
- Thiamine is linked to the complex of fbpC + SLIV_10390 [thiP] + SLIV_10395 [thiB] (relation type not given)
- Fe3+ is linked to the complex of SLIV_08990 [afuC] + SLIV_08985 [afuB] (relation type not given)
- Molybdate is linked to the complex of SLIV_19765 [modC] + SLIV_19770 [modB] + SLIV_19775 [modA] (relation type not given)
- L-Glutamate is linked to the complex of gluA + SLIV_09745 [gluD] + gluC + SLIV_09735 [gluB] (relation type not given)
- Maltose/Maltodextrin is linked to sugC/SLIV_29205 [msmX] (relation type not given)
- Betaine/Choline/L-Proline is linked to the complex of SLIV_14220 [proV]/SLIV_29635 [proV] + SLIV_14215 [proW]/SLIV_29640 [proW] + SLIV_14210 [proX]/SLIV_29640 [proW] (relation type not given)
- Betaine/Choline/L-Proline is linked to the complex of SLIV_07830 [opuA]/SLIV_23040 [opuA] + SLIV_07820 [opuBD] group (SLIV_07820 [opuBD], SLIV_07825 [opuBD], SLIV_23035 [opuBD], SLIV_23045 [opuBD]) + SLIV_07815 [opuC]/SLIV_23030 [opuC] (relation type not given)
- Galactose oligosaccharide/Cyclomaltodextrin/Maltodextrin is linked to the complex of sugC/SLIV_29205 [msmX] + SLIV_26575 [ganQ] + SLIV_26570 [ganP] + SLIV_26565 [cycB] (relation type not given)
- L-Valine/L-Leucine/L-Isoleucine is linked to the complex of SLIV_03375 [livF]/SLIV_27655 [livF]/SLIV_34385 [livF] + SLIV_03380 [livG]/SLIV_27660 [livG]/SLIV_34390 [livG] + SLIV_03365 [livM]/SLIV_27665 [livM]/SLIV_34400 [livM] + SLIV_03370 [livH]/SLIV_27670 [livH]/SLIV_34395 [livH] + SLIV_03360 [livK]/SLIV_16425 [livK]/SLIV_27675 [livK] (relation type not given)
- Melibiose/Raffinose/Isomaltotriose is linked to the complex of sugC/SLIV_29205 [msmX] + SLIV_03450 [msmG] group (SLIV_03450 [msmG], SLIV_06995 [msmG], SLIV_36165 [msmG], SLIV_36455 [msmG]) + SLIV_03445 [msmF] group (SLIV_03445 [msmF], SLIV_06990 [msmF], SLIV_36170 [msmF], SLIV_36460 [msmF]) + SLIV_03440 [msmE] group (SLIV_03440 [msmE], SLIV_06985 [msmE], SLIV_36175 [msmE], SLIV_36465 [msmE]) (relation type not given)
- Lactose/L-Arabinose is linked to the complex of SLIV_32480 [lacG] + SLIV_32475 [lacF] + SLIV_32470 [lacE] (relation type not given)
- Mannitol/D-Sorbitol is linked to the complex of sugC/SLIV_29205 [msmX] + SLIV_28215 [smoG] + SLIV_28220 [smoF] + SLIV_28225 [smoE] (relation type not given)
- D-Methionine is linked to the complex of metN + SLIV_29935 [metI] + SLIV_29940 [metQ] (relation type not given)
- Sucrose/Maltose/alpha,alpha-Trehalose is linked to the complex of SLIV_22810 [aglE]/SLIV_30440 [aglE] + sugC/SLIV_29205 [msmX] + SLIV_22800 [aglG] + SLIV_22805 [aglF] (relation type not given)
- Aldotetraouronic acid is linked to the complex of SLIV_10185 [lplC] + SLIV_10190 [lplB] + SLIV_10195 [lplA] (relation type not given)
- Oligopeptide is linked to the complex of appF + appD + SLIV_12785 [oppC] + SLIV_12790 [oppB] + SLIV_12795 [oppA] (relation type not given)
- N-Acetyl-D-glucosamine is linked to the complex of SLIV_08100 [ngcG] + SLIV_08105 [ngcF] + SLIV_08110 [ngcE] (relation type not given)
- Cellobiose is linked to the complex of sugC/SLIV_29205 [msmX] + SLIV_01525 [cebG]/SLIV_23685 [cebG] + SLIV_01530 [cebF]/SLIV_23690 [cebF] + SLIV_01535 [cebE]/SLIV_23695 [cebE] (relation type not given)
- Chitobiose is linked to the complex of SLIV_33185 [chiG] + SLIV_33180 [chiF] + SLIV_33175 [chiE] (relation type not given)
- alpha-1,5-L-Arabinobiose/alpha-1,5-L-Arabinotriose/alpha-1,5-L-Arabinotetraose is linked to sugC/SLIV_29205 [msmX] (relation type not given)
- Chitobiose is linked to the complex of SLIV_12195 [dasC]/SLIV_22975 [dasC]/SLIV_35280 [dasC] + SLIV_12200 [dasB]/SLIV_22970 [dasB]/SLIV_35285 [dasB] + SLIV_12205 [dasA] group (SLIV_12205 [dasA], SLIV_22965 [dasA], SLIV_33360 [dasA], SLIV_35290 [dasA]) + sugC/SLIV_29205 [msmX] (relation type not given)
- Xylobiose is linked to the complex of SLIV_04095 [bxlG] + SLIV_04100 [bxlF] + SLIV_04105 [bxlE] (relation type not given)
- Phospholipid is linked to the complex of mkl + SLIV_25595 [mlaE]/SLIV_25600 [mlaE] + SLIV_25605 [mlaD] group (SLIV_25605 [mlaD], SLIV_25610 [mlaD], SLIV_25615 [mlaD], SLIV_25620 [mlaD], SLIV_25625 [mlaD], SLIV_25630 [mlaD]) (relation type not given)
- Coelichelin/Fe-enterobactin is linked to the complex of SLIV_23775 [desE]/SLIV_35470 [fagD] + SLIV_28800 [fepD]/SLIV_35455 [fepD] + fepC/SLIV_35465 [fepC] + SLIV_28805 [fepG]/SLIV_35460 [fepG] (relation type not given)
- Fe(III)hydroxamate is linked to the complex of SLIV_02315 [fhuD] + SLIV_02320 [fhuB] + SLIV_02310 [fhuC] (relation type not given)
- D-Glucose/D-Mannose is linked to sugC/SLIV_29205 [msmX] (relation type not given)
- Adenosine/Inosine/Uridine is linked to the complex of SLIV_13950 [bmpA]/SLIV_13955 [bmpA] + SLIV_13935 [nupC] + SLIV_13945 [nupA] + SLIV_13940 [nupB] (relation type not given)
- Zinc cation is linked to the complex of SLIV_25155 [znuC] + SLIV_25150 [znuB] + SLIV_25160 [znuA] (relation type not given)
- D-Xylose is linked to the complex of SLIV_08085 [xylG] + SLIV_08080 [xylH] + SLIV_08090 [xylF]/SLIV_19965 [xylF] (relation type not given)
- AI-2/D-Ribose/D-Xylose is linked to the complex of rbsA/SLIV_05590 [rbsA] + SLIV_05585 [rbsC]/SLIV_23935 [rbsB] + SLIV_05580 [rbsB]/SLIV_23935 [rbsB] (relation type not given)
- Cobalt ion is linked to the complex of SLIV_08820 [cbiQ]/SLIV_21895 [cbiQ] + cbiM/SLIV_21900 [cbiM] + SLIV_08825 [cbiO]/SLIV_21890 [cbiO] + SLIV_08815 [cbiN] (relation type not given)
- Nickel is linked to the complex of SLIV_08820 [cbiQ]/SLIV_21895 [cbiQ] + cbiM/SLIV_21900 [cbiM] + SLIV_08825 [cbiO]/SLIV_21890 [cbiO] (relation type not given)
- Biotin is linked to SLIV_24520 [bioY] (relation type not given)
- D-Rhamnose is linked to the complex of SLIV_33875 [rhaT] + SLIV_33885 [rhaQ] + SLIV_33880 [rhaP] + SLIV_33890 [rhaS]/SLIV_35700 [rhaS] (relation type not given)
- Biotin is linked to the complex of SLIV_26105 [ecfT] + SLIV_24520 [bioY] (relation type not given)

## Genes
- SLIV_00850: ABC transporter ATP-binding protein [K14699; EC 7.-.-.-]
- SLIV_00855: ABC transporter ATP-binding protein [K14698; EC 7.-.-.-]
- SLIV_01525: sugar transport integral membrane protein [K10242]
- SLIV_01530: sugar transport permease [K10241]
- SLIV_01535: solute binding lipoprotein [K10240]
- SLIV_01580: Putative binding protein [K15553]
- SLIV_01585: Putative ATP-binding protein [K15555; EC 7.6.2.14]
- SLIV_01590: putative ABC transporter permease protein [K15554]
- SLIV_02310: ABC transporter ATP-binding protein [K10829; EC 7.2.2.16]
- SLIV_02315: binding-protein-dependent transport lipoprotein [K23227]
- SLIV_02320: iron-hydroxamate transporter permease subunit [K23228]
- SLIV_03360: branched amino acid binding secreted protein [K01999]
- SLIV_03365: branched amino acid transport system permease [K01998]
- SLIV_03370: branched amino acid transport system permease [K01997]
- SLIV_03375: High-affinity branched-chain amino acid transport ATP-binding protein [K01996]
- SLIV_03380: branched amino acid transport system ATP-binding protein [K01995]
- SLIV_03440: sugar-binding protein [K10117]
- SLIV_03445: sugar-transporter integral membrane protein [K10118]
- SLIV_03450: sugar-binding integral membrane transport protein [K10119]
- SLIV_04095: binding-protein-dependent transport protein [K17328]
- SLIV_04100: binding-protein-dependent transport protein [K17327]
- SLIV_04105: sugar-binding lipoprotein [K17326]
- SLIV_04725: ABC transporter ATP-binding protein [K09693; EC 7.5.2.4]
- SLIV_04730: ABC transporter membrane protein [K09692]
- SLIV_05580: solute binding protein [K10439]
- SLIV_05585: ABC transporter [K10440]
- SLIV_05590: ABC-type transporter, ATP-binding protein [K10441; EC 7.5.2.7]
- SLIV_06985: sugar transport system sugar-binding lipoprotein [K10117]
- SLIV_06990: sugar transport system permease [K10118]
- SLIV_06995: sugar transport system permease [K10119]
- SLIV_07660: lipoprotein [K15553]
- SLIV_07665: ABC transporter ATP-binding protein [K15555; EC 7.6.2.14]
- SLIV_07670: transport system integral membrane protein [K15554]
- SLIV_07815: substrate-binding protein [K05845]
- SLIV_07820: ABC transporter permease [K05846]
- SLIV_07825: ABC transporter permease [K05846]
- SLIV_07830: ABC transporter ATP-binding protein [K05847; EC 7.6.2.9]
- SLIV_08080: ABC transporter [K10544]
- SLIV_08085: ABC transporter ATP-binding protein [K10545; EC 7.5.2.10]
- SLIV_08090: solute-binding protein [K10543]
- SLIV_08100: transmembrane transporter [K10202]
- SLIV_08105: transmembrane transporter [K10201]
- SLIV_08110: lipoprotein [K10200]
- cbiM (SLIV_08810): Cobalt transport protein CbiM [K02007]
- SLIV_08815: hypothetical protein [K02009]
- SLIV_08820: cobalt transport integral membrane protein [K02008]
- SLIV_08825: Putative ABC transporter ATP-binding protein [K02006]
- SLIV_08985: hypothetical protein [K02011]
- SLIV_08990: putative ATP-binding protein [K02010; EC 7.2.2.7]
- gluA (SLIV_09730): Glutamate transport ATP-binding protein GluA [K10008; EC 7.4.2.1]
- SLIV_09735: glutamate binding protein [K10005]
- gluC (SLIV_09740): Glutamate transport system permease protein GluC [K10006]
- SLIV_09745: glutamate permease [K10007]
- SLIV_10185: transport system integral membrane protein [K17320]
- SLIV_10190: transport system integral membrane protein [K17319]
- SLIV_10195: lipoprotein [K17318]
- SLIV_10275: polyamine ABC-transporter integral memb rane protein [K11070]
- SLIV_10280: polyamine ABC-transporter integral memb rane protein [K11071]
- potA (SLIV_10285): Spermidine/putrescine import ATP-binding protein PotA [K11072; EC 7.6.2.11]
- SLIV_10290: ABC-transporter polyamine-binding lipoprotein [K11069]
- SLIV_10335: polyamine-binding lipoprotein [K11069]
- fbpC (SLIV_10385): Fe(3+) ions import ATP-binding protein FbpC [K02062; EC 7.6.2.15]
- SLIV_10390: ABC transporter integral membrane protein [K02063]
- SLIV_10395: solute binding lipoprotein [K02064]
- SLIV_12195: sugar transporter integral membrane protein [K17331]
- SLIV_12200: sugar transporter integral membrane protein [K17330]
- SLIV_12205: sugar transporter sugar binding protein [K17329]
- appF (SLIV_12775): Oligopeptide transport ATP-binding protein AppF [K10823]
- appD (SLIV_12780): Oligopeptide transport ATP-binding protein AppD [K15583]
- SLIV_12785: peptide transport system integral membrane protein [K15582]
- SLIV_12790: peptide transport system integral membrane protein [K15581]
- SLIV_12795: peptide transport system peptide-binding protein [K15580]
- SLIV_13935: sugar ABC transporter integral membrane protein [K23536]
- SLIV_13940: sugar ABC transporter integral membrane protein [K23535]
- SLIV_13945: putative ABC transporter ATP-binding protein [K23537]
- SLIV_13950: lipoprotein [K07335]
- SLIV_13955: lipoprotein [K07335]
- SLIV_14210: glycine betaine-binding lipoprotein [K02002]
- SLIV_14215: glycine betaine ABC transport system integral membrane protein [K02001]
- SLIV_14220: glycine betaine ABC transport system ATP-binding protein [K02000; EC 7.6.2.9]
- SLIV_16425: lipoprotein [K01999]
- sugC (SLIV_17190): Trehalose import ATP-binding protein SugC [K10112; EC 7.5.2.-]
- SLIV_17670: phosphate-binding protein [K02040]
- pstC2 (SLIV_17675): Phosphate transport system permease protein PstC 2 [K02037]
- SLIV_17680: phosphate ABC transporter permease [K02038]
- pstB (SLIV_17685): Phosphate import ATP-binding protein PstB [K02036; EC 7.3.2.1]
- SLIV_18585: ABC transporter [K16014]
- SLIV_19765: ABC transporter ATP-binding subunit [K02017; EC 7.3.2.5]
- SLIV_19770: ABC transporter membrane subunit [K02018]
- SLIV_19775: substrate-binding transporter [K02020]
- SLIV_19965: solute-binding protein [K10543]
- SLIV_21890: Putative ABC transporter ATP-binding protein [K02006]
- SLIV_21895: integral membrane transport protein [K02008]
- SLIV_21900: ABC-type cobalt transport system [K02007]
- SLIV_22720: ABC transporter ATP-binding protein [K09693; EC 7.5.2.4]
- SLIV_22725: ABC transporter [K09692]
- SLIV_22800: integral membrane transport protein [K10234]
- SLIV_22805: integral membrane transport protein [K10233]
- SLIV_22810: hypothetical protein [K10232]
- ftsE (SLIV_22855): Cell division ATP-binding protein FtsE [K09812]
- SLIV_22860: cell division protein [K09811]
- SLIV_22965: sugar transporter sugar-binding protein [K17329]
- SLIV_22970: sugar transporter membrane protein [K17330]
- SLIV_22975: sugar transporter membrane protein [K17331]
- SLIV_23030: permease binding-protein component [K05845]
- SLIV_23035: permease membrane protein [K05846]
- SLIV_23040: ABC transporter ATP-binding protein [K05847; EC 7.6.2.9]
- SLIV_23045: permease membrane protein [K05846]
- SLIV_23685: cellobiose transport permease [K10242]
- SLIV_23690: cellobiose transport permease [K10241]
- SLIV_23695: sugar binding secreted protein [K10240]
- SLIV_23775: hypothetical protein [K25287]
- rbsD (SLIV_23925): D-ribose pyranase [K06726; EC 5.4.99.62]
- SLIV_23935: bifunctional carbohydrate binding and transport protein [K10439, K10440]
- rbsA (SLIV_23940): Ribose import ATP-binding protein [K10441; EC 7.5.2.7]
- SLIV_24520: biotin synthase [K03523]
- SLIV_25150: metal transport ABC transporter [K09816]
- SLIV_25155: metal transport ABC transporter [K09817; EC 7.2.2.20]
- SLIV_25160: ABC-transporter metal-binding lipoprotein [K09815]
- SLIV_25365: putative ABC transporter ATP-binding protein [K18888]
- SLIV_25370: putative ABC transporter ATP-binding protein [K18887]
- SLIV_25560: phosphate binding protein [K02040]
- mkl (SLIV_25590): putative ribonucleotide transport ATP-binding protein mkl [K02065]
- SLIV_25595: ABC-transporter integral membrane protein [K02066]
- SLIV_25600: ABC-transporter integral membrane protein [K02066]
- SLIV_25605: hypothetical protein [K02067]
- SLIV_25610: hypothetical protein [K02067]
- SLIV_25615: secreted protein [K02067]
- SLIV_25620: hypothetical protein [K02067]
- SLIV_25625: secreted protein [K02067]
- SLIV_25630: secreted protein [K02067]
- SLIV_25670: sugar transport permease [K10547]
- araG (SLIV_25675): L-arabinose transport ATP-binding protein AraG [K10548; EC 7.5.2.-]
- chvE (SLIV_25680): Multiple sugar-binding periplasmic receptor ChvE [K10546]
- SLIV_26105: integral membrane protein [K16785]
- SLIV_26430: ABC transporter [K18233]
- SLIV_26435: putative Daunorubicin/doxorubicin resistance ATP-binding protein [K18232]
- SLIV_26565: maltose-binding protein [K15770]
- SLIV_26570: maltose permease [K15771]
- SLIV_26575: maltose permease [K15772]
- SLIV_27655: High-affinity branched-chain amino acid transport ATP-binding protein LivF [K01996]
- SLIV_27660: branched-chain amino acid ABC transporter ATP-binding protein [K01995]
- SLIV_27665: branched chain amino acid transport permease [K01998]
- SLIV_27670: High-affinity branched-chain amino acid transport system permease protein BraD [K01997]
- SLIV_27675: branched chain amino acid binding protein [K01999]
- SLIV_28215: integral membrane sugar transporter [K10229]
- SLIV_28220: integral membrane sugar transport protein [K10228]
- SLIV_28225: substrate binding protein [K10227]
- SLIV_28800: iron-siderophore uptake system transmembrane component [K23186]
- SLIV_28805: iron-siderophore uptake system transmembrane protein [K23187]
- fepC (SLIV_28810): Ferric enterobactin transport ATP-binding protein FepC [K23188; EC 7.2.2.17, 7.2.2.-]
- SLIV_29205: ABC sugar transporter, ATP-binding subunit [K10112; EC 7.5.2.-]
- SLIV_29635: glycine/betaine transport ATP-binding protein [K02000; EC 7.6.2.9]
- SLIV_29640: glycine betaine transport system permease [K02001, K02002]
- metN (SLIV_29930): Methionine import ATP-binding protein MetN [K02071]
- SLIV_29935: ABC transporter permease [K02072]
- SLIV_29940: lipoprotein [K02073]
- SLIV_30440: secreted protein [K10232]
- SLIV_30935: ABC transporter [K09813]
- SLIV_30940: ABC transporter ATP-binding protein [K09814; EC 7.6.2.-]
- SLIV_32470: sugar transport sugar binding protein [K10188]
- SLIV_32475: sugar transport integral membrane protein [K10189]
- SLIV_32480: sugar transport integral membrane protein [K10190]
- SLIV_33175: solute-binding protein [K17244]
- SLIV_33180: transport system permease [K17245]
- SLIV_33185: transport system permease [K17246]
- SLIV_33360: lipoprotein [K17329]
- SLIV_33875: ABC transporter ATP-binding protein [K10562; EC 7.5.2.-]
- SLIV_33880: ABC transporter permease [K10560]
- SLIV_33885: ABC transporter permease [K10561]
- SLIV_33890: solute-binding lipoprotein [K10559]
- SLIV_34385: branched-chain amino acid ABC transporter ATP-binding protein [K01996]
- SLIV_34390: branched-chain amino acid ABC transporter ATP-binding protein [K01995]
- SLIV_34395: branched-chain amino acid ABC transporter [K01997]
- SLIV_34400: branched-chain amino acid ABC transport permease [K01998]
- SLIV_35280: sugar transporter membrane protein [K17331]
- SLIV_35285: sugar transporter membrane protein [K17330]
- SLIV_35290: sugar transporter sugar binding protein [K17329]
- SLIV_35455: iron-siderophore permease transmembrane protein [K23186]
- SLIV_35460: iron-siderophore permease transmembrane protein [K23187]
- SLIV_35465: putative siderophore transport system ATP-binding protein [K23188; EC 7.2.2.17, 7.2.2.-]
- SLIV_35470: iron-siderophore binding lipoprotein [K25286]
- SLIV_35700: rhamnose ABC transporter, rhamnose-binding protein [K10559]
- SLIV_36165: binding-protein-dependent transporter [K10119]
- SLIV_36170: binding protein dependent transporter [K10118]
- SLIV_36175: solute-binding protein [K10117]
- tlrC (SLIV_36315): Tylosin resistance ATP-binding protein TlrC [K18230]
- SLIV_36455: sugar ABC-transporter integral membrane protein [K10119]
- SLIV_36460: binding protein dependent transporter [K10118]
- SLIV_36465: solute-binding protein [K10117]

## Compounds on the reference map, across all species
Orthophosphate; L-Glutamate; D-Glucose; Heme; Manganese; Glycine; Zinc cation; L-Alanine; L-Lysine; L-Aspartate; Glutathione; Sulfate; L-Arginine; L-Glutamine; L-Serine; Copper; L-Ornithine; L-Phenylalanine; Urea; Nitrite; Sucrose; sn-Glycerol 3-phosphate; D-Fructose; Oligopeptide; Dipeptide; Choline; Glycerol; Biotin; D-Ribose; L-Leucine; Putrescine; L-Histidine; myo-Inositol; N-Acetyl-D-glucosamine; L-Proline; L-Amino acid; D-Mannose; Cobalt ion; D-Xylose; L-Valine; Cellobiose; L-Threonine; Maltose; Adenosine; Lactose; Nitrate; Taurine; Riboflavin; L-Arabinose; HCO3-; Nickel; Inosine; Uridine; Spermidine; Thiosulfate; Deoxyguanosine; D-Galacturonate; Lipopolysaccharide; Thiamine; Xylitol; Guanosine; Mannitol; L-Isoleucine; 5-Aminolevulinate; Pectate; Cytidine; Carnitine; L-Cystine; Raffinose; Erythritol; Deoxyuridine; Deoxyadenosine; Betaine; D-Sorbitol; D-Methionine; Phospholipid; Deoxycytidine; Choline sulfate; Cyclomaltodextrin; alpha,alpha-Trehalose; Orthophosphoric monoester; Hydroxyproline; Inositol 1-phosphate; 4-Trimethylammoniobutanoate; 4-Amino-5-hydroxymethyl-2-methylpyrimidine; Sodium cation; Cyanate; D-Allose; Phthalate; Xylobiose; Bacitracin; Chitobiose; Nopaline; D-Rhamnose; Xanthosine; Lipoprotein; Maltotriose; Maltodextrin; Oleandomycin; Isomaltotriose; Digalacturonate; 2-Aminoethylphosphonate; Galactose oligosaccharide; Methyl beta-D-galactoside; (E)-4-(Trimethylammonio)but-2-enoate; Octopine; Ciprofloxacin; Melibiose; Deoxyinosine; Vitamin B12; Fe(III)hydroxamate; Fe(III)dicitrate; Fe-enterobactin; Molybdate; Norfloxacin; Capsular polysaccharide; Lipo-oligosaccharide; Teichoic acid; Hemine; Sparfloxacin; Moxifloxacin; Polymyxin B; Colistin sulfate; Fe2+; Fe3+; Alkanesulfonate; Coelichelin; AI-2; Mannopine; Nickel(2+); N-Formyl-4-amino-5-aminomethyl-2-methylpyrimidine; alpha-1,5-L-Arabinobiose; alpha-1,5-L-Arabinotriose; alpha-1,5-L-Arabinotetraose; Aldotetraouronic acid; Tungstate; D-Galactofuranose; S-Methyl-L-cysteine; Maltotetraose
